KBase model GCF_000953535.1: Thiamine metabolism
Organism: Fermentimonas caenicola
5 reactions and 3 genes.
The model file names no subsystems; reactions are grouped by the subsystem or pathway that their identifiers have in BiGG, VMH, KEGG or MetaCyc, so a group may be only a fragment of its pathway.

1. ATP:thiamine diphosphotransferase (rxn00440_c0), EC 2.7.6.2
   ATP + Thiamin <=> AMP + TPP + H+  (cytosol)
   Genes: ING2E5B_RS08485
   KEGG R00619

2. ATP:thiamin-phosphate phosphotransferase (rxn00438_c0), EC 2.7.4.16
   ATP + H+ + Thiamine phosphate <=> ADP + TPP  (cytosol)
   Genes: ING2E5B_RS00510
   KEGG R00617

3. 1-Deoxy-D-xylulose-5-phosphate pyruvate-lyase (carboxylating) (rxn03909_c0), EC 2.2.1.7
   Pyruvate + H+ + Glyceraldehyde3-phosphate => CO2 + 1-deoxy-D-xylulose5-phosphate  (cytosol)
   Genes: ING2E5B_RS05500
   KEGG R05636

4. ATP:4-amino-2-methyl-5-phosphomethylpyrimidine phosphotransferase (rxn03108_c0), EC 2.7.4.7
   ATP + H+ + 4-Amino-5-phosphomethyl-2-methylpyrimidine => ADP + 4-Amino-2-methyl-5-diphosphomethylpyrimidine  (cytosol)
   KEGG R04509

5. 2-methyl-4-amino-5-hydroxymethylpyrimidine-diphosphate:4-methyl-5-(2-phosphoethyl)-thiazole 2-methyl-4-aminopyridine-5-methenyltransferase (rxn02305_c0), EC 2.5.1.3
   4-Methyl-5--2-phosphoethyl-thiazole + 4-Amino-2-methyl-5-diphosphomethylpyrimidine => PPi + Thiamine phosphate  (cytosol)
   KEGG R03223

Genes: ING2E5B_RS08485, ING2E5B_RS05500, ING2E5B_RS00510